NRM
Organism: Homo sapiens

Predicted complexes listed under this subunit:
- NRM, HS3ST2 [hu.MAP3]
- SCARA5, NRM, HS3ST2 [hu.MAP2]
- NRM, HS3ST6, HS3ST2, HS3ST4 [hu.MAP3]